Chromatin organisation > post-translational histone modification > histone deacetylation > HD1 histone deacetylase family > class-I histone deacetylase activities > SNL-HDA19 histone deacetylase complex > deacetylase component HDA19
Vaccinium macrocarpon, MapMan bin assignment (PLAZA 5.0)

Identifier: 12.3.2.1.1.2.1
Parent bin: Chromatin organisation > post-translational histone modification > histone deacetylation > HD1 histone deacetylase family > class-I histone deacetylase activities > SNL-HDA19 histone deacetylase complex

Genes assigned to this bin (2):
- vmacro16635
- vmacro21734
